# Cell cycle organisation > organelle division > plastid division > FtsZ ring placement > assembly factor (ARC3)

Organism: Trifolium pratense
Source: MapMan bin assignment (PLAZA 5.0)

Genes assigned to this bin (1):
- TPR.G2437

Identifier: 13.6.1.2.4
Parent bin: Cell cycle organisation > organelle division > plastid division > FtsZ ring placement
